Heme synthesis in Bacteroides neonati MS4
Subsystem of AGORA2 Bacteroides neonati MS4, a genome-scale metabolic model of Bacteroides neonati MS4, version 2.01. It holds 4 reactions and 4 genes.

- L-Glutamate 1-semialdehyde <-> 5-Amino-4-oxopentanoate in the cytosol. glutamate-1-semialdehyde aminotransferase (EC 5.4.3.8), encoded by TY03_RS03865. MetaNetX MNXR2422.
- 2 5-Amino-4-oxopentanoate -> 2 H2O + H+ + Porphobilinogen in the cytosol. Porphobilinogen Synthase (EC 4.2.1.24), encoded by TY03_RS03895. Rhea 24067; KEGG R00036; MetaNetX MNXR103095.
- H2O + 4 Porphobilinogen -> Hydroxymethylbilane + 4 Ammonium in the cytosol. Hydroxymethylbilane Synthase (EC 2.5.1.61, 4.3.1.8), encoded by TY03_RS21720. Rhea 13188; KEGG R00084; MetaNetX MNXR100658.
- 3 O2 + 2 Protoporphyrinogen IX -> 6 H2O + 2 Protoporphyrin in the cytosol. protoporphyrin hydrolase (EC 1.3.3.4), encoded by TY03_RS08760. MetaNetX MNXR69777.